Organism: Butyrivibrio fibrisolvens. Proteins placed by automatic annotation (unreviewed entries).

Sub-pathway: XMP from xanthine
Step 1 of 1: xanthine phosphoribosyltransferase (EC 2.4.2.22). Genes: xpt (CPT75_13575, A0A317G250)
  XMP + diphosphate = xanthine + 5-phospho-alpha-D-ribose 1-diphosphate [RHEA:10800]

Pathway: XMP biosynthesis via salvage pathway (purine metabolism) in Butyrivibrio fibrisolvens.
